# Cytoskeleton organisation > microfilament network > actin polymerisation > fimbrin actin-crosslinking factor

Organism: Coffea canephora
Source: MapMan bin assignment (PLAZA 5.0)

Genes assigned to this bin (3):
- Cc00_g13250
- Cc01_g16120
- Cc05_g14480

Identifier: 20.2.2.4
Parent bin: Cytoskeleton organisation > microfilament network > actin polymerisation
